Tetrahydrofolate interconversion in Mycobacterium terramassiliense

Class: One-carbon metabolism. Proteins placed by automatic annotation (unreviewed entries).

Member: glycine hydroxymethyltransferase (EC 2.1.2.1). Genes: glyA (MTAB308_4595, A0A2U3NHT7)
  (6R)-5,10-methylene-5,6,7,8-tetrahydrofolate + glycine + H2O = (6S)-5,6,7,8-tetrahydrofolate + L-serine [RHEA:15481]
